EMBL GEMs Deferribacter desulfuricans SSM1: Valine, leucine and isoleucine degradation
Organism: Deferribacter desulfuricans SSM1
5 reactions and 3 genes.
The model file names no subsystems; reactions are grouped by the subsystem or pathway that their identifiers have in BiGG, VMH, KEGG or MetaCyc, so a group may be only a fragment of its pathway.

1. 3-hydroxyacyl-CoA dehydratase (3-hydroxyisobutyryl-CoA) (mitochondria) (ECOAH12), EC 4.2.1.17
   H2O + 2-Methylprop-2-enoyl-CoA => (S)-3-Hydroxyisobutyryl-CoA  (cytosol)

2. 2 Methylprop 2 enoyl CoA  2 Methylbut 2 enoyl CoA (ECOAH9ir), EC 4.2.1.17
   H2O + Trans-2-Methylbut-2-enoyl-CoA <=> (S)-3-Hydroxy-2-methylbutyryl-CoA  (cytosol)
   Genes: WP_041223548.1

3. 3 hydroxyacyl CoA dehydrogenase  2 Methylacetoacetyl CoA (HACD9), EC 1.1.1.35
   NAD+ + (S)-3-Hydroxy-2-methylbutyryl-CoA <=> H+ + NADH + 2-Methyl-3-acetoacetyl-CoA  (cytosol)
   Genes: WP_013008173.1

4. 2-Methylacetyl-CoA thiolase (MACCOAT), EC 2.3.1.9
   CoA + 2-Methyl-3-acetoacetyl-CoA => Acetyl-CoA + Propanoyl-CoA  (cytosol)
   Genes: WP_013008172.1

5. 2-oxoisovalerate dehydrogenase (acylating; 3-methyl-2-oxopentanoate) (OIVD3), EC 1.2.1.25
   (S)-3-Methyl-2-oxopentanoate + CoA + NAD+ => CO2 + NADH + 2-Methylbutanoyl-CoA  (cytosol)

Genes: WP_041223548.1, WP_013008173.1, WP_013008172.1